A KEGG organism pathway
Organism: Galleria mellonella (greater wax moth) (Eukaryotes > Animals > Insects > Lepidoptera)
The steps and any description are KEGG's general ones. This genome's genes are matched to them by orthology.
Only part of this genome's gene assignments is listed here.

## Interactions and regulation (reference wiring, genes placed by orthology)
- Mtl group (Mtl, RhoL, 113511733 [RAC1], 113514198 [RAC1]) activates Pi3K92E/Pi3K21B.
- Pi3K92E/Pi3K21B indirectly activates Akt.
- Akt indirectly activates Rel.
- Myd88 activates 113511724 [FADD] and the complex of pll + 113511156 [IRAK4].
- 113511724 [FADD] activates Dredd.
- The complex of pll + 113511156 [IRAK4] activates Traf6.
- Traf6 activates Tak1.
- Tak1 activates IKKbeta, lic and Mkk4/hep by phosphorylation.
- IKKbeta phosphorylates cact.
- cact inhibits Rel.
- Mkk4/hep phosphorylates bsk.
- bsk phosphorylates Jra.
- lic phosphorylates P38mapk.
- P38mapk activates Jra.
- Myd88 activates Traf6.
- tab1 binds Tab2 and Tak1.
- IKKbeta activates Rel.
- Traf6 activates Tak1.
- Dsor1 phosphorylates rl.
- rl activates Jra.
- Myd88 activates pll.
- Traf-like activates IKKepsilon.
- 113511156 [IRAK4] binds Traf6.
- 113511156 [IRAK4] activates pll by phosphorylation.

## Genes
- Pi3K92E (113519518): phosphatidylinositol-4,5-bisphosphate 3-kinase catalytic subunit alpha/beta/delta [K00922; EC 2.7.1.153]
- 113511724: FAS-associated death domain protein [K02373]
- Rel (113515637): nuclear factor NF-kappa-B p105 subunit [K02580]
- Pi3K21B (113512402): phosphoinositide-3-kinase regulatory subunit alpha/beta/delta [K02649]
- Traf-like (113514674): TNF receptor-associated factor 3 [K03174]
- Traf6 (113523388): TNF receptor-associated factor 6 [K03175; EC 2.3.2.27]
- Dsor1 (113510599): mitogen-activated protein kinase kinase 1 [K04368; EC 2.7.12.2]
- rl (113517601): mitogen-activated protein kinase ERK-A [K04371; EC 2.7.11.24]
- 113511733: ras-related C3 botulinum toxin substrate 1 [K04392]
- 113514198: ras-related C3 botulinum toxin substrate 1-like [K04392]
- Mtl (113518753): ras-related C3 botulinum toxin substrate 1 [K04392]
- RhoL (113522456): ras-like GTP-binding protein RhoL [K04392]
- Dredd (113517235): caspase 8 [K04398; EC 3.4.22.61]
- tab1 (113514218): TAK1-binding protein 1 [K04403]
- Tab2 (113516167): TAK1-binding protein 2 [K04404]
- Tak1 (113516018): mitogen-activated protein kinase kinase kinase 7 [K04427; EC 2.7.11.25]
- Mkk4 (113511190): mitogen-activated protein kinase kinase 4 [K04430; EC 2.7.12.2]
- hep (113522689): mitogen-activated protein kinase kinase 7 [K04431; EC 2.7.12.2]
- lic (113510839): mitogen-activated protein kinase kinase 3 [K04432; EC 2.7.12.2]
- bsk (113516252): mitogen-activated protein kinase 8/9/10 (c-Jun N-terminal kinase) [K04440; EC 2.7.11.24]
- P38mapk (113518077): p38 MAP kinase [K04441; EC 2.7.11.24]
- Jra (113521578): transcription factor AP-1 [K04448]
- Akt (113509341): RAC serine/threonine-protein kinase [K04456; EC 2.7.11.1]
- Myd88 (113513443): myeloid differentiation primary response protein MyD88 [K04729]
- pll (113514316): interleukin-1 receptor-associated kinase 1 [K04730; EC 2.7.11.1]
- 113511156: interleukin-1 receptor-associated kinase 4 [K04733; EC 2.7.11.1]
- cact (113520181): NF-kappa-B inhibitor alpha [K04734]
- 113512022: toll-interacting protein-like isoform X1 [K05402]
- IKKepsilon (113521774): TANK-binding kinase 1 [K05410; EC 2.7.11.10]
- IKKbeta (113512859): inhibitor of nuclear factor kappa-B kinase subunit beta [K07209; EC 2.7.11.10]

The pathway described above: Toll-like receptor signaling pathway - Galleria mellonella (greater wax moth)
KEGG pathway gmw04620
Class: Organismal Systems > Immune system

Specific families of pattern recognition receptors are responsible for detecting microbial pathogens and generating innate immune responses. Toll-like receptors (TLRs) are membrane-bound receptors identified as homologs of Toll in Drosophila. Mammalian TLRs are expressed on innate immune cells, such as macrophages and dendritic cells, and respond to the membrane components of Gram-positive or Gram-negative bacteria. Pathogen recognition by TLRs provokes rapid activation of innate immunity by inducing production of proinflammatory cytokines and upregulation of costimulatory molecules. TLR signaling pathways are separated into two groups: a MyD88-dependent pathway that leads to the production of proinflammatory cytokines with quick activation of NF-{kappa}B and MAPK, and a MyD88-independent pathway associated with the induction of IFN-beta and IFN-inducible genes, and maturation of dendritic cells with slow activation of NF-{kappa}B and MAPK.
